Phytoene biosynthesis in Glutamicibacter creatinolyticus

Class: Carotenoid biosynthesis. Proteins placed by automatic annotation (unreviewed entries).

Other members. Genes: GcLGCM259_1144 (A0A5B7WUC3)
